Lipid metabolism > galactolipid and sulfolipid biosynthesis > plastidial UDP-glucose pyrophosphorylase (UGP)
Arabidopsis thaliana, MapMan bin assignment (MapMan store resource 532)

Identifier: 5.3.5
Parent bin: Lipid metabolism > galactolipid and sulfolipid biosynthesis

Genes assigned to this bin (1):
- UGP3 (UDP-glucose pyrophosphorylase 3)
